Target: Adm
Organism: Rattus norvegicus (translated from human by orthology)
Identifier: P43145
Protein name: Pro-adrenomedullin

Regulation collected from pathway and interaction resources:
Signalling regulators without a cited paper, each activates Adm: A6HC66, Arnt, Epas1 [Wang]
Signalling regulators without a cited paper, each inhibits Adm: Calca, Pten, Tnf [Wang]
A6HC66 induces transcription of Adm [ExTRI, RegNetwork, TFactS, TFe, TRED, DoRothEA confidence A; PMID 10847587, 15930287, 16533170, 9651380]
Tfap2a induces transcription of Adm [DoRothEA-A, ExTRI, HTRI, HTRIdb, RegNetwork, SIGNOR, TRED, TRRUST, DoRothEA confidence A; PMID 10848972, 17719138, 8388865, 9480831]
Epas1 induces transcription of Adm [ExTRI, GEREDB, PAZAR; PMID 12099714, 18508787, 20061373]
A0A0G2JSI8 induces transcription of Adm [ExTRI, HTRIdb; PMID 16376459, 20610535]
Cebpb (CCAAT/enhancer-binding protein beta) induces transcription of Adm [DoRothEA-A, ENCODE-distal, ExTRI, GEREDB, RegNetwork, SIGNOR, TRED, TRRUST, DoRothEA confidence A; PMID 12630823, 9480831]
Creb1 (Cyclic AMP-responsive element-binding protein 1) induces transcription of Adm [TFactS; PMID 14973073]
Dmtf1 (Cyclin-D-binding Myb-like transcription factor 1) induces transcription of Adm [GOA, SIGNOR; PMID 19816943]
Foxo1 (Forkhead box protein O1) induces transcription of Adm [TFactS; PMID 17254969]
Gtf3a induces transcription of Adm [TRRUST, DoRothEA confidence D; PMID 12630823]
Binding partners, no direction known: Edn1 [HPRD, SPIKE; PMID 11410113, 16713569]